Modulation of PI3K-Akt-mTOR signaling by bioactive sphingolipids
Danio rerio pathway, WikiPathways WP5192
This pathway was inferred from Homo sapiens pathway WP5192.gpml (WP5192_r135482) with a 81.0% conversion rate.
Classified as: senile degeneration of brain

Modulation of the PI3K-Akt-mTOR signaling by bioactive sphinoglipids

How the pathway is wired:
- Aging modifies ROS
- ROS -| sphk2 (Depending on the cell model used, this interaction has been found to either activate or inhibit)
- ROS stimulates sphk2 (Depending on the cell model used, this interaction has been found to either activate or inhibit)
- sphk2 -| ROS
- Neurodegeneration modifies ROS
- ROS:RNS:arginine:glucose complex stimulates LO018430.2 (with Stimulation or inhibition depending on the animal model used; this step inhibits LO018430.2; Depending on the cell model used, this interaction has been found to either activate or inhibit)
- ROS:RNS:arginine:glucose complex stimulates tsc1a
- LO018430.2 stimulates Inhibitor of NF-kB kinase
- LO018430.2 -| tsc1a
- LO018430.2 stimulates mtor
- Inhibitor of NF-kB kinase stimulates nfkb1
- Inhibitor of NF-kB kinase stimulates mtor
- nfkb1 stimulates hif1ab
- nfkb1 stimulates Inflammation (ROS:RNS complex)
- hif1ab stimulates nfkb1 (with Stimulation or inhibition depending on the animal model used; this step inhibits nfkb1; Depending on the cell model used, this interaction has been found to either activate or inhibit)
- Inflammation (ROS:RNS complex) stimulates nfkb1 (with Stimulation or inhibition depending on the animal model used; this step inhibits nfkb1; Depending on the cell model used, this interaction has been found to either activate or inhibit)
- Inflammation (ROS:RNS complex) stimulates Neuro degeneration
- Inflammation (ROS:RNS complex) stimulates Aging
- Aging stimulates Neuro degeneration
- mtor stimulates nfkb1
- mtor -| Stress response
- Stress response -| Neuro degeneration
- Stress response -| Aging
- tsc1a -| Ras homolog enriched in the brain
- Ras homolog enriched in the brain stimulates mtor
- Amino acids stimulates Ras homolog enriched in the brain
- Amino acids stimulates mtor
- Sphingosine => Sphingosine 1-phosphate (catalysed by sphk2)
- Sphingosine => Ceramide (catalysed by cers1)
- Sphingosine 1-phosphate stimulates igf1rb (bound by s1pr1, Sphingosine 1-phosphate receptor 3)
- Sphingosine 1-phosphate stimulates pik3ca (with Stimulation or inhibition depending on the animal model used; this step inhibits pik3ca; Depending on the cell model used, this interaction has been found to either activate or inhibit)
- Sphingosine 1-phosphate stimulates LO018430.2 (Depending on the cell model used, this interaction has been found to either activate or inhibit)
- Sphingosine 1-phosphate -| LO018430.2 (with Stimulation or inhibition depending on the animal model used; Depending on the cell model used, this interaction has been found to either activate or inhibit)
- Sphingosine 1-phosphate -| mtor (inhibited by si:ch211-168k14.2; stimulated by Protein associated with Myc; with Stimulation or inhibition depending on the animal model used; this step stimulates mtor; Depending on the cell model used, this interaction has been found to either activate or inhibit)
- igf1rb stimulates pik3ca
- pik3ca stimulates Ceramide
- pik3ca stimulates LO018430.2
- Ceramide -| pik3ca
- Ceramide -| LO018430.2
- Ceramide => Sphingosine (catalysed by asah2)
- Ceramide stimulates igf1rb (Depending on the cell model used, this interaction has been found to either activate or inhibit)
- Ceramide -| igf1rb (Depending on the cell model used, this interaction has been found to either activate or inhibit)
- Ceramide is linked to Ceramide
- Ceramide => Ceramide 1-phosphates (catalysed by cerk)
- Ceramide 1-phosphates stimulates pik3ca

Members (13): pik3ca, cers1, LO018430.2, asah2, hif1ab, s1pr1, si:ch211-168k14.2, mtor, igf1rb, nfkb1, cerk, tsc1a, sphk2

Compounds: ROS, Inhibitor of NF-kB kinase, Sphingosine 1-phosphate, Ceramide 1-phosphates, Amino acids, RNS, Sphingosine, Ceramide, arginine, glucose

References:
- Jęśko H et al. (2019) The Cross-Talk Between Sphingolipids and Insulin-Like Growth Factor Signaling: Significance for Aging and Neurodegeneration. Mol Neurobiol. PMID 30140974